Pathway: Spliceosome - Bombus bifarius (two-form bumblebee)
KEGG pathway bbif03040
Organism: Bombus bifarius (two-form bumblebee) (Eukaryotes > Animals > Insects > Hymenoptera)
Genes are placed on KEGG's reference pathway by orthology. The organism may not use every step.
Class: Genetic Information Processing > Transcription

[Genes]
  117204453: heat shock 70 kDa protein cognate 4-like isoform X1 [K03283]
  Hsc70-4 (117207844): heat shock 70 kDa protein cognate 4 [K03283]
  Bx42 (117216794): SNW domain-containing protein 1 [K06063]
  117205264: peptidyl-prolyl cis-trans isomerase E isoform X1 [K09564; EC 5.2.1.8]
  117206086: peptidyl-prolyl cis-trans isomerase H [K09567; EC 5.2.1.8]
  Prp19 (117206162): pre-mRNA-processing factor 19 [K10599; EC 2.3.2.27]
  SmB (117204117): small nuclear ribonucleoprotein-associated protein B isoform X1 [K11086]
  SmD1 (117210683): small nuclear ribonucleoprotein D1 [K11087]
  SmD3 (117214513): small nuclear ribonucleoprotein Sm D3 [K11088]
  U2A (117208236): U2 small nuclear ribonucleoprotein A' [K11092]
  snRNP-U1-70K (117207661): U1 small nuclear ribonucleoprotein 70kDa [K11093]
  snf (117205813): U2 small nuclear ribonucleoprotein B'' [K11094]
  snRNP-U1-C (117207526): U1 small nuclear ribonucleoprotein C [K11095]
  SmD2 (117215842): small nuclear ribonucleoprotein D2 [K11096]
  SmF (117205243): small nuclear ribonucleoprotein F [K11098]
  SNRPG (117209892): probable small nuclear ribonucleoprotein G isoform X1 [K11099]
  117212542: U4\/U6.U5 tri-snRNP-associated protein 1 [K11984]
  117205299: U6 snRNA-associated Sm-like protein LSm2 [K12621]
  LSm3 (117210644): U6 snRNA-associated Sm-like protein LSm3 [K12622]
  117204770: U6 snRNA-associated Sm-like protein LSm4 [K12623]
  117207725: U6 snRNA-associated Sm-like protein LSm5 [K12624]
  117212414: U6 snRNA-associated Sm-like protein LSm6 [K12625]
  LSm7 (117211337): U6 snRNA-associated Sm-like protein LSm7 isoform X1 [K12626]
  117205648: U6 snRNA-associated Sm-like protein LSm8 [K12627]
  U4-U6-60K (117210818): U4/U6 small nuclear ribonucleoprotein PRP4 [K12662]
  Cypl (117208814): peptidyl-prolyl cis-trans isomerase-like 1 isoform X1 [K12733; EC 5.2.1.8]
  Hrb87F (117204828): heterogeneous nuclear ribonucleoprotein A1, A2/B1 homolog isoform X1 [K12741]
  Prp5 (117208388): probable ATP-dependent RNA helicase DDX46 isoform X1 [K12811; EC 5.6.2.7]
  Hel25E (117204768): ATP-dependent RNA helicase WM6 isoform X1 [K12812; EC 5.6.2.7]
  l(2)37Cb (117216627): pre-mRNA-splicing factor ATP-dependent RNA helicase DHX16 [K12813; EC 5.6.2.6]
  l(1)G0007 (117216941): pre-mRNA-splicing factor ATP-dependent RNA helicase PRP16 [K12815; EC 5.6.2.6]
  117204111: pre-mRNA-processing factor 17 [K12816]
  Prp18 (117214770): pre-mRNA-splicing factor 18 [K12817]
  pea (117217144): ATP-dependent RNA helicase DHX8 [K12818; EC 5.6.2.6]
  Slu7 (117217256): pre-mRNA-processing factor SLU7 [K12819]
  Dhx15 (117214968): putative pre-mRNA-splicing factor ATP-dependent RNA helicase PRP1 isoform X1 [K12820; EC 5.6.2.6]
  117215052: RNA-binding protein 25 [K12822]
  117207508: ATP-dependent RNA helicase dbp2-like isoform X1 [K12823; EC 5.6.2.7]
  117207517: ATP-dependent RNA helicase dbp2-like isoform X1 [K12823; EC 5.6.2.7]
  117208754: ATP-dependent RNA helicase p62-like isoform X1 [K12823; EC 5.6.2.7]
  117215840: DEAD-box ATP-dependent RNA helicase 20-like [K12823; EC 5.6.2.7]
  117210237: transcription elongation regulator 1 [K12824]
  Sf3a1 (117204042): splicing factor 3A subunit 1 [K12825]
  Sf3a2 (117208300): splicing factor 3A subunit 2 [K12826]
  noi (117209868): splicing factor 3A subunit 3 [K12827]
  Sf3b1 (117209157): splicing factor 3B subunit 1 isoform X1 [K12828]
  Sf3b2 (117213098): splicing factor 3B subunit 2 [K12829]
  Sf3b3 (117212701): splicing factor 3B subunit 3 [K12830]
  Spx (117216358): splicing factor 3B subunit 4 [K12831]
  Sf3b5 (117209199): splicing factor 3B subunit 5 [K12832]
  Sf3b6 (117204695): pre-mRNA branch site protein p14 [K12833]
  Phf5a (117216650): PHD finger-like domain-containing protein 5A [K12834]
  117216278: ATP-dependent RNA helicase DDX42 [K12835; EC 5.6.2.7]
  U2af38 (117210050): splicing factor U2AF 35 kDa subunit [K12836]
  U2af50 (117209056): splicing factor U2AF 65 kDa subunit [K12837]
  hfp (117209796): poly(U)-binding-splicing factor PUF60 [K12838]
  Spf30 (117209239): survival of motor neuron-related-splicing factor 30 [K12839]
  Spf45 (117207910): splicing factor 45 [K12840]
  scaf6 (117206353): calcium homeostasis endoplasmic reticulum protein [K12841]
  117212940: U2-associated protein SR140 [K12842]
  117208550: U4/U6 small nuclear ribonucleoprotein PRP3 [K12843]
  Prp31 (117210669): U4/U6 small nuclear ribonucleoprotein PRP31 [K12844]
  hoip (117214386): U4/U6 small nuclear ribonucleoprotein SNU13 [K12845]
  ytr (117208921): U4/U6.U5 tri-snRNP-associated protein 3 [K12846]
  Usp39 (117208021): U4/U6.U5 tri-snRNP-associated protein 2 [K12847]
  117213837: U4/U6.U5 tri-snRNP component SNU23 [K12848]
  Prp38 (117213072): pre-mRNA-splicing factor 38A [K12849]
  117206187: pre-mRNA-splicing factor 38B [K12850]
  117216577: 116 kDa U5 small nuclear ribonucleoprotein component [K12852]
  l(3)72Ab (117215723): putative U5 small nuclear ribonucleoprotein 200 kDa helicase [K12854; EC 5.6.2.6]
  Prp6 (117213388): pre-mRNA-processing factor 6 [K12855]
  Prp8 (117211717): pre-mRNA-processing factor 8 [K12856]
  117207095: Prp8 binding protein [K12857]
  117204460: probable ATP-dependent RNA helicase DDX23 [K12858; EC 5.6.2.7]
  Dim1 (117213561): U5 snRNP protein, DIM1 family [K12859]
  Cdc5 (117214817): pre-mRNA-splicing factor CDC5/CEF1 [K12860]
  BCAS2 (117209801): pre-mRNA-splicing factor SPF27 [K12861]
  Tango4 (117211392): pleiotropic regulator 1 [K12862]
  c12.1 (117209328): protein CWC15 [K12863]
  117214302: beta-catenin-like protein 1 [K12864]
  PQBP1 (117216700): polyglutamine-binding protein 1 [K12865]
  117209726: WW domain-binding protein 11 [K12866]
  fand (117206985): pre-mRNA-splicing factor syf1 homolog [K12867]
  117207311: pre-mRNA-splicing factor SYF2 [K12868]
  crn (117211401): protein crooked neck [K12869]
  117207630: pre-mRNA-splicing factor ISY1 [K12870]
  117205633: coiled-coil domain-containing protein 12 [K12871]
  l(1)10Bb (117215960): bud site selection protein 31 [K12873]
  117212800: intron-binding protein aquarius [K12874]
  Acn (117204231): apoptotic chromatin condensation inducer in the nucleus isoform X1 [K12875]
  tsu (117208537): RNA-binding protein 8A [K12876]
  mago (117207004): protein mago nashi homolog [K12877]
  Hpr1 (117211807): THO complex subunit 1 isoform X1 [K12878]
  tho2 (117214179): THO complex subunit 2 isoform X1 [K12879]
  tex (117213803): THO complex subunit 3 [K12880]
  Ref1 (117211291): THO complex subunit 4 [K12881]
  Cbp80 (117214039): nuclear cap-binding protein subunit 1 [K12882]
  Cbp20 (117204119): nuclear cap-binding protein subunit 2 isoform X1 [K12883]
  HnRNP-K (117204652): heterogeneous nuclear ribonucleoprotein K [K12886]
  SF2 (117205727): serine/arginine-rich splicing factor 1 [K12890]
  SC35 (117217121): serine/arginine-rich splicing factor 2/8 [K12891]
  B52 (117207054): serine/arginine-rich splicing factor 4/5/6 [K12893]
  117208796: transformer-2 protein [K12897]
  117213134: eukaryotic initiation factor 4A-III [K13025; EC 5.6.2.7]
  SF1 (117208722): splicing factor 1 [K13095]
  117207083: RNA-binding protein FUS [K13098]
  117211020: pre-mRNA-splicing factor CWC26 [K13106]
  117211965: RNA-binding motif protein, X-linked 2 [K13107]
  thoc5 (117212877): THO complex subunit 5 homolog [K13174]
  thoc6 (117206167): THO complex subunit 6 homolog [K13175]
  thoc7 (117216229): THO complex subunit 7 homolog isoform X1 [K13176]
  117214516: U2 spliceosomal RNA [K14277]
  117212647: U5 spliceosomal RNA [K14279]
  btz (117212301): protein CASC3 isoform X1 [K14323]
  117207848: pre-mRNA-splicing factor CWC25 [K28450]
  117210568: splicing factor YJU2 [K28527]
